Pathway: Citrate cycle (TCA cycle) - Prevotella dentalis
KEGG pathway pdt00020
Organism: Prevotella dentalis (Prokaryotes > Bacteria > Bacteroidota > Prevotella)
Genes are placed on KEGG's reference pathway by orthology. The organism may not use every step.
Class: Metabolism > Carbohydrate metabolism

Citrate cycle, first carbon oxidation, oxaloacetate => 2-oxoglutarate (module M00010, complete in this genome):
(1) Oxaloacetate + Acetyl-CoA <=> Citrate. Citrate + CoA <=> Acetyl-CoA + H2O + Oxaloacetate (R00351, EC 2.3.3.1). Catalysed by citrate synthase: Prede_2250.
(2) Citrate <=> Isocitrate. Citrate <=> cis-Aconitate + H2O (R01325, EC 4.2.1.3). Catalysed by aconitate hydratase: Prede_2249. Then: Isocitrate <=> cis-Aconitate + H2O (R01900, EC 4.2.1.3). Catalysed by aconitate hydratase: Prede_2249. Alternatively: Citrate <=> Isocitrate (R01324, EC 4.2.1.3). Catalysed by aconitate hydratase: Prede_2249.
(3) Isocitrate => 2-Oxoglutarate. Isocitrate + NADP+ <=> Oxalosuccinate + NADPH + H+ (R01899, EC 1.1.1.42). Catalysed by isocitrate dehydrogenase: Prede_1103. Then: Oxalosuccinate <=> 2-Oxoglutarate + CO2 (R00268, EC 1.1.1.42). Catalysed by isocitrate dehydrogenase: Prede_1103. Alternatively: Isocitrate + NADP+ <=> 2-Oxoglutarate + CO2 + NADPH + H+ (R00267, EC 1.1.1.42). Catalysed by isocitrate dehydrogenase: Prede_1103.

Citrate cycle (TCA cycle, Krebs cycle) (module M00009, partly present):
(1) Acetyl-CoA + Oxaloacetate <=> Citrate. Reaction R00351 (Prede_2250), as in step 1 of module M00010.
(2) Citrate <=> Isocitrate. Reaction R01325 (Prede_2249), as in step 2 of module M00010. Then: Reaction R01900 (Prede_2249), as in step 2 of module M00010. Alternatively: Reaction R01324 (Prede_2249), as in step 2 of module M00010.
(3) Isocitrate => 2-Oxoglutarate. Reaction R01899 (Prede_1103), as in step 3 of module M00010. Then: Reaction R00268 (Prede_1103), as in step 3 of module M00010. Alternatively: Reaction R00267 (Prede_1103), as in step 3 of module M00010.
(4) 2-Oxoglutarate + Enzyme N6-(lipoyl)lysine => [Dihydrolipoyllysine-residue succinyltransferase] S-succinyldihydrolipoyllysine. Reaction R00621 then R03316 or R01700. No gene is listed for this step.
(5) [Dihydrolipoyllysine-residue succinyltransferase] S-succinyldihydrolipoyllysine <=> Succinyl-CoA + Enzyme N6-(dihydrolipoyl)lysine. Reaction R02570. No gene is listed for this step.
(6) Enzyme N6-(dihydrolipoyl)lysine <=> Enzyme N6-(lipoyl)lysine. Enzyme N6-(dihydrolipoyl)lysine + NAD+ <=> Enzyme N6-(lipoyl)lysine + NADH + H+ (R07618, EC 1.8.1.4). Catalysed by dihydrolipoyl dehydrogenase: Prede_1945.
- Alternative to steps 4-5: 2-Oxoglutarate <=> Succinyl-CoA. 2 Reduced ferredoxin + Succinyl-CoA + CO2 + 2 H+ <=> 2 Oxidized ferredoxin + 2-Oxoglutarate + CoA (R01197, EC 1.2.7.11, 1.2.7.3). Catalysed by 2-oxoglutarate/2-oxoacid ferredoxin oxidoreductase subunit alpha: Prede_1278; 2-oxoglutarate/2-oxoacid ferredoxin oxidoreductase subunit beta: Prede_1279.
(7) Succinyl-CoA <=> Succinate. Reaction R00405 or R00432 or R00727 or R10343. No gene is listed for this step.
(8) Succinate <=> Fumarate. Quinone + Succinate <=> Hydroquinone + Fumarate (R02164, EC 1.3.5.1). Catalysed by succinate dehydrogenase flavoprotein subunit: Prede_1464; succinate dehydrogenase iron-sulfur subunit: Prede_1465; succinate dehydrogenase cytochrome b subunit: Prede_1463.
(9) Fumarate <=> (S)-Malate. (S)-Malate <=> Fumarate + H2O (R01082, EC 4.2.1.2). Catalysed by fumarate hydratase, class I: Prede_1530.
(10) (S)-Malate <=> Oxaloacetate. (S)-Malate + NAD+ <=> Oxaloacetate + NADH + H+ (R00342, EC 1.1.1.37). Catalysed by malate dehydrogenase: Prede_0197.

Further reactions:
- Pyruvate <=> Acetyl-CoA. 2 Reduced ferredoxin + Acetyl-CoA + CO2 + 2 H+ <=> 2 Oxidized ferredoxin + Pyruvate + CoA (R01196, EC 1.2.7.1, 1.2.7.11). Catalysed by 2-oxoglutarate/2-oxoacid ferredoxin oxidoreductase subunit alpha: Prede_1278; 2-oxoglutarate/2-oxoacid ferredoxin oxidoreductase subunit beta: Prede_1279; pyruvate-ferredoxin/flavodoxin oxidoreductase: Prede_0807.
- Oxaloacetate => Phosphoenolpyruvate. ATP + Oxaloacetate <=> ADP + Phosphoenolpyruvate + CO2 (R00341, EC 4.1.1.49). Catalysed by phosphoenolpyruvate carboxykinase (ATP): Prede_1281.
- Pyruvate => Oxaloacetate. ATP + Pyruvate + HCO3- <=> ADP + Orthophosphate + Oxaloacetate (R00344, EC 6.4.1.1). Catalysed by pyruvate carboxylase subunit B: Prede_1608.

Modules complete in this genome:
- Citrate cycle, first carbon oxidation, oxaloacetate => 2-oxoglutarate (M00010)
- Pyruvate oxidation, pyruvate => acetyl-CoA (M00307)
